A KEGG organism pathway
Organism: Ruania halotolerans (Prokaryotes > Bacteria > Actinomycetota > Ruania)
Genes are placed on KEGG's reference pathway by orthology. The organism may not use every step.

Reactions:
  3-Cyano-L-alanine => gamma-Glutamyl-beta-cyanoalanine. 3-Cyano-L-alanine + L-Glutamate <=> gamma-Glutamyl-beta-cyanoalanine + H2O (R03970, EC 2.3.2.2). Catalysed by gamma-glutamyltranspeptidase / glutathione hydrolase: LQF10_01155.
  3-Aminopropiononitrile => gamma-Glutamyl-beta-aminopropiononitrile. 3-Aminopropiononitrile + L-Glutamate <=> gamma-Glutamyl-beta-aminopropiononitrile + H2O (R03971, EC 2.3.2.2). Catalysed by gamma-glutamyltranspeptidase / glutathione hydrolase: LQF10_01155.
  Dhurrin => (S)-4-Hydroxymandelonitrile. Dhurrin + H2O <=> (S)-4-Hydroxymandelonitrile + beta-D-Glucose (R10035, EC 3.2.1.21). Catalysed by beta-glucosidase: LQF10_13565; beta-glucosidase: LQF10_01570, LQF10_02770, LQF10_06075, LQF10_15930.
  Glycine <=> L-Serine. 5,10-Methylenetetrahydrofolate + Glycine + H2O <=> Tetrahydrofolate + L-Serine (R00945, EC 2.1.2.1). Catalysed by glycine hydroxymethyltransferase: LQF10_14415.
  Prunasin => Mandelonitrile. Prunasin + H2O <=> Mandelonitrile + D-Glucose (R02558, EC 3.2.1.21). Catalysed by beta-glucosidase: LQF10_13565; beta-glucosidase: LQF10_01570, LQF10_02770, LQF10_06075, LQF10_15930.
  Amygdalin => Prunasin. Prunasin + D-Glucose <=> Amygdalin + H2O (R02985, EC 3.2.1.21). Catalysed by beta-glucosidase: LQF10_13565; beta-glucosidase: LQF10_01570, LQF10_02770, LQF10_06075, LQF10_15930.
  Lotaustralin => (2R)-2-Hydroxy-2-methylbutanenitrile. Lotaustralin + H2O <=> (2R)-2-Hydroxy-2-methylbutanenitrile + beta-D-Glucose (R10039, EC 3.2.1.21). Catalysed by beta-glucosidase: LQF10_13565; beta-glucosidase: LQF10_01570, LQF10_02770, LQF10_06075, LQF10_15930.
  Linamarin => Acetone cyanohydrin. Linamarin + H2O <=> Acetone cyanohydrin + beta-D-Glucose (R10040, EC 3.2.1.21). Catalysed by beta-glucosidase: LQF10_13565; beta-glucosidase: LQF10_01570, LQF10_02770, LQF10_06075, LQF10_15930.

This pathway is Cyanoamino acid metabolism - Ruania halotolerans.
KEGG pathway rhal00460
Class: Metabolism > Metabolism of other amino acids
